One subsystem of AGORA2 Veillonella atypica ACS 134 V Col7a, a genome-scale metabolic model of Veillonella atypica ACS 134 V Col7a, version 2.01: 4 reactions and 2 genes.

reaction | equation | compartment | EC | gene rule | PMID
Coniferyl aldehyde:NADP oxidoreductase | Coniferaldehyde + H2O + NADP+ <=> Ferulate + 2 H+ + NADPH | cytosol | - | WP_005380364.1 or HMPREF9684_RS04405 | -
Coniferyl aldehyde:NAD oxidoreductase | Coniferaldehyde + H2O + NAD+ <=> Ferulate + 2 H+ + NADH | cytosol | - | HMPREF9684_RS04405 or WP_005380364.1 | -
sinapoyl aldehyde:NADP oxidoreductase | H2O + NADP+ + Sinapaldehyde <=> 2 H+ + NADPH + Sinapate | cytosol | - | HMPREF9684_RS04405 or WP_005380364.1 | -
sinapoyl aldehyde:NAD oxidoreductase | H2O + NAD+ + Sinapaldehyde <=> 2 H+ + NADH + Sinapate | cytosol | - | WP_005380364.1 or HMPREF9684_RS04405 | -

Subsystem: Phenylpropanoid biosynthesis